Organism: Kribbella amoyensis. Proteins placed by automatic annotation (unreviewed entries).

Sub-pathway: L-kynurenine from L-tryptophan
Step 1 of 2: tryptophan 2,3-dioxygenase (EC 1.13.11.11). Genes: kynA (FB561_3350, A0A561BTU2)
  L-tryptophan + O2 = N-formyl-L-kynurenine [RHEA:24536]

Pathway: L-tryptophan degradation via kynurenine pathway (amino-acid degradation) in Kribbella amoyensis.
